Organism: Ceratophyllum demersum
Source: MapMan bin assignment (PLAZA 5.0)

Polygalacturonase activities (8):
CDE04G1027, CDE04G1129, CDE04G2955, CDE05G1005, CDE06G0355, CDE06G2603, CDE07G0402, CDE07G1676

Pectate lyase (14):
CDE06G1441 CDE04G1045 CDE06G1563 CDE05G3392 CDE02G2978 CDE09G0557 CDE02G0940 CDE09G1058 CDE07G1721 CDE04G1942 CDE04G3281 CDE02G2522 CDE06G0891 CDE06G0424

Acetylesterase (9):
CDE11G0419, CDE05G3023, CDE02G4440, CDE02G1312, CDE11G1239, CDE02G2966, CDE06G1126, CDE08G0625, CDE09G1023

MapMan bin: Cell wall organisation > pectin > modification and degradation
Identifier: 21.3.5
Parent bin: Cell wall organisation > pectin
Child terms with annotated genes: Cell wall organisation > pectin > modification and degradation > polygalacturonase activities (8); Cell wall organisation > pectin > modification and degradation > pectate lyase (14); Cell wall organisation > pectin > modification and degradation > pectin acetylesterase (9)
